# Fatty acid biosynthesis - Polynucleobacter antarcticus
KEGG pathway pani00061
Organism: Polynucleobacter antarcticus (Prokaryotes > Bacteria > Betaproteobacteria > Polynucleobacter)
Projected from a reference pathway through KEGG orthologs, so not all of it need apply to this organism.
Only part of this genome's gene assignments is listed here.
Class: Metabolism > Lipid metabolism

## Fatty acid biosynthesis, elongation (module M00083, complete in this genome)
Step 1: Acetyl-[acyl-carrier protein] + Malonyl-[acyl-carrier protein] => Acetoacetyl-[acp]. Acetyl-[acyl-carrier protein] + Malonyl-[acyl-carrier protein] <=> Acetoacetyl-[acp] + CO2 + Acyl-carrier protein (R04355, EC 2.3.1.179). Catalysed by 3-oxoacyl-[acyl-carrier-protein] synthase II: fabF (DCO16_08250).
Step 2: Acetoacetyl-[acp] <=> (3R)-3-Hydroxybutanoyl-[acyl-carrier protein]. (3R)-3-Hydroxybutanoyl-[acyl-carrier protein] + NADP+ <=> Acetoacetyl-[acp] + NADPH + H+ (R04533, EC 1.1.1.100). Catalysed by 3-oxoacyl-[acyl-carrier protein] reductase: DCO16_04085.
Step 3: (3R)-3-Hydroxybutanoyl-[acyl-carrier protein] <=> But-2-enoyl-[acyl-carrier protein]. (3R)-3-Hydroxybutanoyl-[acyl-carrier protein] <=> But-2-enoyl-[acyl-carrier protein] + H2O (R04428, EC 4.2.1.59). Catalysed by 3-hydroxyacyl-[acyl-carrier-protein] dehydratase: fabZ (DCO16_07500).
Step 4: But-2-enoyl-[acyl-carrier protein] <=> Butyryl-[acp]. Reaction R04429 or R04430.
Step 5: Butyryl-[acp] + Malonyl-[acyl-carrier protein] => 3-Oxohexanoyl-[acp]. Butyryl-[acp] + Malonyl-[acyl-carrier protein] <=> 3-Oxohexanoyl-[acp] + CO2 + Acyl-carrier protein (R04952, EC 2.3.1.179). Catalysed by 3-oxoacyl-[acyl-carrier-protein] synthase II: fabF.
Step 6: 3-Oxohexanoyl-[acp] <=> (3R)-3-Hydroxyhexanoyl-[acyl-carrier protein]. (3R)-3-Hydroxyhexanoyl-[acyl-carrier protein] + NADP+ <=> 3-Oxohexanoyl-[acp] + NADPH + H+ (R04953, EC 1.1.1.100). Catalysed by 3-oxoacyl-[acyl-carrier protein] reductase: DCO16_04085.
Step 7: (3R)-3-Hydroxyhexanoyl-[acyl-carrier protein] <=> trans-Hex-2-enoyl-[acp]. (3R)-3-Hydroxyhexanoyl-[acyl-carrier protein] <=> trans-Hex-2-enoyl-[acp] + H2O (R04954, EC 4.2.1.59). Catalysed by 3-hydroxyacyl-[acyl-carrier-protein] dehydratase: fabZ.
Step 8: trans-Hex-2-enoyl-[acp] <=> Hexanoyl-[acp]. Reaction R04955 or R04956.
Step 9: Hexanoyl-[acp] + Malonyl-[acyl-carrier protein] => 3-Oxooctanoyl-[acp]. Hexanoyl-[acp] + Malonyl-[acyl-carrier protein] <=> 3-Oxooctanoyl-[acp] + CO2 + Acyl-carrier protein (R04957, EC 2.3.1.179). Catalysed by 3-oxoacyl-[acyl-carrier-protein] synthase II: fabF.
Step 10: 3-Oxooctanoyl-[acp] <=> (3R)-3-Hydroxyoctanoyl-[acyl-carrier protein]. (3R)-3-Hydroxyoctanoyl-[acyl-carrier protein] + NADP+ <=> 3-Oxooctanoyl-[acp] + NADPH + H+ (R04536, EC 1.1.1.100). Catalysed by 3-oxoacyl-[acyl-carrier protein] reductase: DCO16_04085.
Step 11: (3R)-3-Hydroxyoctanoyl-[acyl-carrier protein] <=> trans-Oct-2-enoyl-[acp]. (3R)-3-Hydroxyoctanoyl-[acyl-carrier protein] <=> trans-Oct-2-enoyl-[acp] + H2O (R04537, EC 4.2.1.59). Catalysed by 3-hydroxyacyl-[acyl-carrier-protein] dehydratase: fabZ.
Step 12: trans-Oct-2-enoyl-[acp] <=> Octanoyl-[acp]. Reaction R04958 or R04959.
Step 13: Octanoyl-[acp] + Malonyl-[acyl-carrier protein] => 3-Oxodecanoyl-[acp]. Octanoyl-[acp] + Malonyl-[acyl-carrier protein] <=> 3-Oxodecanoyl-[acp] + CO2 + Acyl-carrier protein (R04960, EC 2.3.1.179). Catalysed by 3-oxoacyl-[acyl-carrier-protein] synthase II: fabF.
Step 14: 3-Oxodecanoyl-[acp] <=> (3R)-3-Hydroxydecanoyl-[acyl-carrier protein]. (3R)-3-Hydroxydecanoyl-[acyl-carrier protein] + NADP+ <=> 3-Oxodecanoyl-[acp] + NADPH (R04534, EC 1.1.1.100). Catalysed by 3-oxoacyl-[acyl-carrier protein] reductase: DCO16_04085.
Step 15: (3R)-3-Hydroxydecanoyl-[acyl-carrier protein] <=> trans-Dec-2-enoyl-[acp]. (3R)-3-Hydroxydecanoyl-[acyl-carrier protein] <=> trans-Dec-2-enoyl-[acp] + H2O (R04535, EC 4.2.1.59). Catalysed by 3-hydroxyacyl-[acyl-carrier-protein] dehydratase: fabZ.
Step 16: trans-Dec-2-enoyl-[acp] <=> Decanoyl-[acp]. Reaction R04961 or R04962.
Step 17: Decanoyl-[acp] + Malonyl-[acyl-carrier protein] => 3-Oxododecanoyl-[acp]. Decanoyl-[acp] + Malonyl-[acyl-carrier protein] <=> 3-Oxododecanoyl-[acp] + CO2 + Acyl-carrier protein (R04963, EC 2.3.1.179). Catalysed by 3-oxoacyl-[acyl-carrier-protein] synthase II: fabF.
Step 18: 3-Oxododecanoyl-[acp] <=> (3R)-3-Hydroxydodecanoyl-[acyl-carrier protein]. (3R)-3-Hydroxydodecanoyl-[acyl-carrier protein] + NADP+ <=> 3-Oxododecanoyl-[acp] + NADPH + H+ (R04964, EC 1.1.1.100). Catalysed by 3-oxoacyl-[acyl-carrier protein] reductase: DCO16_04085.
Step 19: (3R)-3-Hydroxydodecanoyl-[acyl-carrier protein] <=> trans-Dodec-2-enoyl-[acp]. (3R)-3-Hydroxydodecanoyl-[acyl-carrier protein] <=> trans-Dodec-2-enoyl-[acp] + H2O (R04965, EC 4.2.1.59). Catalysed by 3-hydroxyacyl-[acyl-carrier-protein] dehydratase: fabZ.
Step 20: trans-Dodec-2-enoyl-[acp] <=> Dodecanoyl-[acyl-carrier protein]. Reaction R04724 or R04725.
Step 21: Dodecanoyl-[acyl-carrier protein] + Malonyl-[acyl-carrier protein] => 3-Oxotetradecanoyl-[acp]. Dodecanoyl-[acyl-carrier protein] + Malonyl-[acyl-carrier protein] <=> 3-Oxotetradecanoyl-[acp] + CO2 + Acyl-carrier protein (R04726, EC 2.3.1.179). Catalysed by 3-oxoacyl-[acyl-carrier-protein] synthase II: fabF.
Step 22: 3-Oxotetradecanoyl-[acp] <=> (3R)-3-Hydroxytetradecanoyl-[acyl-carrier protein]. (3R)-3-Hydroxytetradecanoyl-[acyl-carrier protein] + NADP+ <=> 3-Oxotetradecanoyl-[acp] + NADPH + H+ (R04566, EC 1.1.1.100). Catalysed by 3-oxoacyl-[acyl-carrier protein] reductase: DCO16_04085.
Step 23: (3R)-3-Hydroxytetradecanoyl-[acyl-carrier protein] <=> trans-Tetradec-2-enoyl-[acp]. (3R)-3-Hydroxytetradecanoyl-[acyl-carrier protein] <=> trans-Tetradec-2-enoyl-[acp] + H2O (R04568, EC 4.2.1.59). Catalysed by 3-hydroxyacyl-[acyl-carrier-protein] dehydratase: fabZ.
Step 24: trans-Tetradec-2-enoyl-[acp] <=> Tetradecanoyl-[acp]. Reaction R04966 or R04967.
Step 25: Tetradecanoyl-[acp] + Malonyl-[acyl-carrier protein] => 3-Oxohexadecanoyl-[acp]. Tetradecanoyl-[acp] + Malonyl-[acyl-carrier protein] <=> 3-Oxohexadecanoyl-[acp] + CO2 + Acyl-carrier protein (R04968, EC 2.3.1.179). Catalysed by 3-oxoacyl-[acyl-carrier-protein] synthase II: fabF.
Step 26: 3-Oxohexadecanoyl-[acp] <=> (3R)-3-Hydroxypalmitoyl-[acyl-carrier protein]. (3R)-3-Hydroxypalmitoyl-[acyl-carrier protein] + NADP+ <=> 3-Oxohexadecanoyl-[acp] + NADPH + H+ (R04543, EC 1.1.1.100). Catalysed by 3-oxoacyl-[acyl-carrier protein] reductase: DCO16_04085.
Step 27: (3R)-3-Hydroxypalmitoyl-[acyl-carrier protein] <=> trans-Hexadec-2-enoyl-[acp]. (3R)-3-Hydroxypalmitoyl-[acyl-carrier protein] <=> trans-Hexadec-2-enoyl-[acp] + H2O (R04544, EC 4.2.1.59). Catalysed by 3-hydroxyacyl-[acyl-carrier-protein] dehydratase: fabZ.
Step 28: trans-Hexadec-2-enoyl-[acp] <=> Hexadecanoyl-[acp]. Reaction R04969 or R04970.

## Further reactions
Acetyl-CoA <=> Malonyl-CoA. ATP + Acetyl-CoA + HCO3- <=> ADP + Orthophosphate + Malonyl-CoA (R00742, EC 6.4.1.2). Catalysed by acetyl-CoA carboxylase, biotin carboxylase subunit: accC (DCO16_01085).
Malonyl-CoA => Malonyl-[acyl-carrier protein]. Malonyl-CoA + Acyl-carrier protein <=> CoA + Malonyl-[acyl-carrier protein] (R01626, EC 2.3.1.39). Catalysed by [acyl-carrier-protein] S-malonyltransferase: fabD (DCO16_08265).
Acyl-[acyl-carrier protein] + Malonyl-[acyl-carrier protein] => 3-Oxoacyl-[acyl-carrier protein]. Acyl-[acyl-carrier protein] + Malonyl-[acyl-carrier protein] <=> 3-Oxoacyl-[acyl-carrier protein] + CO2 + Acyl-carrier protein (R02768, EC 2.3.1.179). Catalysed by 3-oxoacyl-[acyl-carrier-protein] synthase II: fabF.
3-Oxoacyl-[acyl-carrier protein] <=> (3R)-3-Hydroxyacyl-[acyl-carrier protein]. (3R)-3-Hydroxyacyl-[acyl-carrier protein] + NADP+ <=> 3-Oxoacyl-[acyl-carrier protein] + NADPH + H+ (R02767, EC 1.1.1.100). Catalysed by 3-oxoacyl-[acyl-carrier protein] reductase: DCO16_04085.
(3R)-3-Hydroxyacyl-[acyl-carrier protein] <=> trans-2,3-Dehydroacyl-[acyl-carrier protein]. (3R)-3-Hydroxyacyl-[acyl-carrier protein] <=> trans-2,3-Dehydroacyl-[acyl-carrier protein] + H2O (R10208, EC 4.2.1.59). Catalysed by 3-hydroxyacyl-[acyl-carrier-protein] dehydratase: fabZ.
Hexadecanoyl-[acp] + Malonyl-[acyl-carrier protein] => 3-Oxostearoyl-[acp]. Hexadecanoyl-[acp] + Malonyl-[acyl-carrier protein] <=> 3-Oxostearoyl-[acp] + Acyl-carrier protein + CO2 (R07762, EC 2.3.1.179). Catalysed by 3-oxoacyl-[acyl-carrier-protein] synthase II: fabF.
3-Oxostearoyl-[acp] <=> (3R)-3-Hydroxyoctadecanoyl-[acyl-carrier protein]. 3-Oxostearoyl-[acp] + NADPH + H+ <=> (3R)-3-Hydroxyoctadecanoyl-[acyl-carrier protein] + NADP+ (R07763, EC 1.1.1.100). Catalysed by 3-oxoacyl-[acyl-carrier protein] reductase: DCO16_04085.
(3R)-3-Hydroxyoctadecanoyl-[acyl-carrier protein] <=> (2E)-Octadecenoyl-[acp]. (3R)-3-Hydroxyoctadecanoyl-[acyl-carrier protein] <=> (2E)-Octadecenoyl-[acp] + H2O (R07764, EC 2.3.1.-, 4.2.1.-). Catalysed by 3-hydroxyacyl-[acyl-carrier-protein] dehydratase: fabZ.

## Modules complete in this genome
Fatty acid biosynthesis, elongation (M00083)
